A KEGG organism pathway
Organism: Lysinibacillus xylanilyticus (Prokaryotes > Bacteria > Bacilli > Lysinibacillus)
Projected from a reference pathway through KEGG orthologs, so not all of it need apply to this organism.
Only part of this genome's gene assignments is listed here.

Reactions
- D-Ribose 5-phosphate + D-Glyceraldehyde 3-phosphate + L-Glutamine => Pyridoxal phosphate. D-Ribose 5-phosphate + D-Glyceraldehyde 3-phosphate + L-Glutamine <=> Pyridoxal phosphate + L-Glutamate + 3 H2O + Orthophosphate (R10089, EC 4.3.3.6). Catalysed by pyridoxal 5'-phosphate synthase pdxS subunit: pdxS (ACQCPS_00115).

Name of this pathway: Vitamin B6 metabolism - Lysinibacillus xylanilyticus
KEGG pathway lxn00750
Class: Metabolism > Metabolism of cofactors and vitamins
